Fe-Mo cofactor biosynthesis in Ignavigranum ruoffiae

Class: Cofactor biosynthesis. Proteins placed by automatic annotation (unreviewed entries).

Other members. Genes: SAMN04488558_101205 (A0A1H8ZB92)
